Pentose phosphate pathway in Xylophilus ampelinus

Class: Carbohydrate degradation. Proteins placed by automatic annotation (unreviewed entries).

Sub-pathway: D-ribose 5-phosphate from D-ribulose 5-phosphate (non-oxidative stage)
Step 1 of 1: ribose-5-phosphate isomerase (EC 5.3.1.6). Genes: rpiA (DFQ15_10175, A0A318SL75)
  aldehydo-D-ribose 5-phosphate = D-ribulose 5-phosphate [RHEA:14657]

Sub-pathway: D-glyceraldehyde 3-phosphate and beta-D-fructose 6-phosphate from D-ribose 5-phosphate and D-xylulose 5-phosphate (non-oxidative stage)
Step 2 of 3: transaldolase (EC 2.2.1.2). Genes: tal (DFQ15_1172, A0A318SRN1)
  D-sedoheptulose 7-phosphate + D-glyceraldehyde 3-phosphate = D-erythrose 4-phosphate + beta-D-fructose 6-phosphate [RHEA:17053]

Sub-pathway: D-ribulose 5-phosphate from D-glucose 6-phosphate (oxidative stage)
Step 1 of 3: glucose-6-phosphate dehydrogenase (NADP(+)) (EC 1.1.1.49); glucose-6-phosphate dehydrogenase [NAD(P)(+)] (EC 1.1.1.363). Genes: zwf (DFQ15_1173, A0A318SG55)
  D-glucose 6-phosphate + NADP(+) = 6-phospho-D-glucono-1,5-lactone + NADPH + H(+) [RHEA:15841]
